L-proline biosynthesis in Chlamydomonas eustigma

Class: Amino-acid biosynthesis. Proteins placed by automatic annotation (unreviewed entries).

Sub-pathway: L-glutamate 5-semialdehyde from L-glutamate
Step 2 of 2: glutamate-5-semialdehyde dehydrogenase (EC 1.2.1.41). Genes: CEUSTIGMA_g3825.t1 (A0A250X0A8)
  L-glutamate 5-semialdehyde + phosphate + NADP(+) = L-glutamyl 5-phosphate + NADPH + H(+) [RHEA:19541]

Sub-pathway: L-glutamate 5-semialdehyde from L-ornithine
Step 1 of 1: ornithine aminotransferase (EC 2.6.1.13). Genes: CEUSTIGMA_g11399.t1 (A0A250XLJ0)
  a 2-oxocarboxylate + L-ornithine = L-glutamate 5-semialdehyde + an L-alpha-amino acid [RHEA:13877]

Sub-pathway: L-proline from L-glutamate 5-semialdehyde
Step 1 of 1: pyrroline-5-carboxylate reductase (EC 1.5.1.2). Genes: CEUSTIGMA_g6498.t1 (A0A250X7K1)
  L-proline + NADP(+) = (S)-1-pyrroline-5-carboxylate + NADPH + 2 H(+) [RHEA:14109]
  L-proline + NAD(+) = (S)-1-pyrroline-5-carboxylate + NADH + 2 H(+) [RHEA:14105]
